Serine biosynthesis in Candidatus Minimicrobia vallesae

Genome GCF_018866205.1 (Other_Bacteria); 1 of 4 orthologous groups present.

- GlyA, Glycine/serine hydroxymethyltransferase (COG0112; EC 2.1.2.1): KOY49_RS03875 (WP_232736077.1, 422 aa)
Not found in this genome: SerA (COG0111), SerC (COG1932), SerB (COG0560)
